One subsystem of EMBL GEMs Paenibacillus pabuli NBRC 13638, a genome-scale metabolic model of Paenibacillus pabuli NBRC 13638: 21 reactions and 19 genes.
The model file names no subsystems; reactions are grouped by the subsystem or pathway that their identifiers have in BiGG, VMH, KEGG or MetaCyc, so a group may be only a fragment of its pathway.

reaction | equation | compartment | EC | gene rule | PMID
Adenylosuccinate synthase | L-Aspartate + GTP + IMP → N6-(1,2-Dicarboxyethyl)-AMP + GDP + 2 H+ + Phosphate | cytosol | 6.3.4.4 | WP_062327748.1 | -
Adenylsuccinate lyase | N6-(1,2-Dicarboxyethyl)-AMP ⇌ AMP + Fumarate | cytosol | 4.3.2.2 | WP_062329969.1 | -
Adenylosuccinate lyase | (S)-2-[5-Amino-1-(5-phospho-D-ribosyl)imidazole-4-carboxamido]succinate ⇌ 5-Amino-1-(5-Phospho-D-ribosyl)imidazole-4-carboxamide + Fumarate | cytosol | 4.3.2.2 | WP_062329969.1 | -
Phosphoribosylaminoimidazolecarboxamide formyltransferase | 10-Formyltetrahydrofolate + 5-Amino-1-(5-Phospho-D-ribosyl)imidazole-4-carboxamide ⇌ 5-Formamido-1-(5-phospho-D-ribosyl)imidazole-4-carboxamide + 5,6,7,8-Tetrahydrofolate | cytosol | 2.1.2.3 | WP_062327002.1 | -
Phosphoribosylglycinamide formyltransferase | 10-Formyltetrahydrofolate + N1-(5-Phospho-D-ribosyl)glycinamide ⇌ N2-Formyl-N1-(5-phospho-D-ribosyl)glycinamide + H+ + 5,6,7,8-Tetrahydrofolate | cytosol | 2.1.2.2 | WP_062327000.1 | -
Phosphoribosylformylglycinamidine synthase | ATP + N2-Formyl-N1-(5-phospho-D-ribosyl)glycinamide + L-Glutamine + H2O → ADP + 2-(Formamido)-N1-(5-phospho-D-ribosyl)acetamidine + L-Glutamate + H+ + Phosphate | cytosol | 6.3.5.3 | WP_062325056.1 | -
Aspartate carbamoyltransferase | L-Aspartate + Carbamoyl phosphate → N-Carbamoyl-L-aspartate + H+ + Phosphate | cytosol | 2.1.3.2 | WP_062326379.1 | -
Dihydroorotase | (S)-Dihydroorotate + H2O ⇌ N-Carbamoyl-L-aspartate + H+ | cytosol | 3.5.2.3 | WP_062326378.1 | -
CTP synthase (glutamine) | ATP + L-Glutamine + H2O + UTP → ADP + CTP + L-Glutamate + 2 H+ + Phosphate | cytosol | 6.3.4.2 | WP_062329664.1 | -
Dihydoorotic acid dehydrogenase (quinone8) | (S)-Dihydroorotate + Ubiquinone-8 → Orotate + Ubiquinol-8 | cytosol | - | WP_062322098.1 | -
Orotate phosphoribosyltransferase | Orotidine 5'-phosphate + Diphosphate ⇌ Orotate + 5-Phospho-alpha-D-ribose 1-diphosphate | cytosol | 2.4.2.10 | WP_062326374.1 | -
Glutamine phosphoribosyldiphosphate amidotransferase | L-Glutamine + H2O + 5-Phospho-alpha-D-ribose 1-diphosphate → L-Glutamate + Diphosphate + 5-Phospho-beta-D-ribosylamine | cytosol | 2.4.2.14 | WP_062329966.1 | -
Phosphoribosylglycinamide synthase | ATP + Glycine + 5-Phospho-beta-D-ribosylamine ⇌ ADP + N1-(5-Phospho-D-ribosyl)glycinamide + H+ + Phosphate | cytosol | 6.3.4.13 | WP_062327004.1 | -
GAR transformylase-T | ATP + Formate + N1-(5-Phospho-D-ribosyl)glycinamide → ADP + N2-Formyl-N1-(5-phospho-D-ribosyl)glycinamide + H+ + Phosphate | cytosol | 2.1.2.- | WP_062328401.1 | -
Dihydroorotic acid (menaquinone-8) | (S)-Dihydroorotate + Menaquinone 8 → Menaquinol 8 + Orotate | cytosol | - | WP_062322098.1 | -
Dihydoorotic acid dehydrogenase  irreversible | (S)-Dihydroorotate + O2 → Hydrogen peroxide + Orotate | cytosol | 1.3.99.11 | WP_062322098.1 | -
IMP dehydrogenase | H2O + IMP + NAD+ → H+ + NADH + Xanthosine 5'-phosphate | cytosol | 1.1.1.205 | WP_062329594.1 | -
GMP synthase | ATP + L-Glutamine + H2O + Xanthosine 5'-phosphate → AMP + L-Glutamate + GMP + 2 H+ + Diphosphate | cytosol | 6.3.5.2 | WP_062325027.1 or WP_062330018.1 | -
Guanylate kinase  GMPdATP | DATP + GMP ⇌ DADP + GDP | cytosol | 2.7.4.8 | WP_024631121.1 | -
Orotidine-5'-phosphate decarboxylase | H+ + Orotidine 5'-phosphate → CO2 + UMP | cytosol | 4.1.1.23 | WP_062326375.1 | -
Phosphoribosylaminoimidazolesuccinocarboxamide synthase | 5-amino-1-(5-phospho-D-ribosyl)imidazole-4-carboxylate + L-Aspartate + ATP → (S)-2-[5-Amino-1-(5-phospho-D-ribosyl)imidazole-4-carboxamido]succinate + ADP + H+ + Phosphate | cytosol | 6.3.2.6 | WP_062329978.1 | -

Subsystem: Purine and Pyrimidine Biosynthesis